L-proline biosynthesis in Paenibacillus solani

Class: Amino-acid biosynthesis. Proteins placed by automatic annotation (unreviewed entries).

Sub-pathway: L-glutamate 5-semialdehyde from L-glutamate
Step 1 of 2: glutamate 5-kinase (EC 2.7.2.11). Genes: proB (AM231_06470, A0A0M1P498)
  L-glutamate + ATP = L-glutamyl 5-phosphate + ADP [RHEA:14877]
Step 2 of 2: glutamate-5-semialdehyde dehydrogenase (EC 1.2.1.41). Genes: proA (AM231_06465, A0A0M1P2X5)
  L-glutamate 5-semialdehyde + phosphate + NADP(+) = L-glutamyl 5-phosphate + NADPH + H(+) [RHEA:19541]

Sub-pathway: L-proline from L-glutamate 5-semialdehyde
Step 1 of 1: pyrroline-5-carboxylate reductase (EC 1.5.1.2). Genes: proC (AM231_06460, A0A0M1P352)
  L-proline + NAD(+) = (S)-1-pyrroline-5-carboxylate + NADH + 2 H(+) [RHEA:14105]
  L-proline + NADP(+) = (S)-1-pyrroline-5-carboxylate + NADPH + 2 H(+) [RHEA:14109]
Step 1 of 1: pyrroline-5-carboxylate reductase (EC 1.5.1.2). Genes: proC (AM231_03730, A0A0M1P1V0)
  L-proline + NADP(+) = (S)-1-pyrroline-5-carboxylate + NADPH + 2 H(+) [RHEA:14109]
  L-proline + NAD(+) = (S)-1-pyrroline-5-carboxylate + NADH + 2 H(+) [RHEA:14105]
